Organism: Trichophyton tonsurans CBS 112818. Proteins placed by automatic annotation (unreviewed entries).

Sub-pathway: malonyl-CoA from acetyl-CoA
Step 1 of 1: biotin carboxylase (EC 6.3.4.14); acetyl-CoA carboxylase (EC 6.4.1.2). Genes: TESG_01110 (F2RQG9)
  N(6)-biotinyl-L-lysyl-[protein] + hydrogencarbonate + ATP = N(6)-carboxybiotinyl-L-lysyl-[protein] + ADP + phosphate + H(+) [RHEA:13501]
  hydrogencarbonate + acetyl-CoA + ATP = malonyl-CoA + ADP + phosphate + H(+) [RHEA:11308]

Pathway: malonyl-CoA biosynthesis (lipid metabolism) in Trichophyton tonsurans CBS 112818.
